UDP-alpha-D-glucuronate biosynthesis in Spiribacter curvatus

Class: Nucleotide-sugar biosynthesis. Proteins placed by automatic annotation (unreviewed entries).

Sub-pathway: UDP-alpha-D-glucuronate from UDP-alpha-D-glucose
Step 1 of 1: UDP-glucose 6-dehydrogenase (EC 1.1.1.22). Genes: SPICUR_08115 (U5T844)
  UDP-alpha-D-glucose + 2 NAD(+) + H2O = UDP-alpha-D-glucuronate + 2 NADH + 3 H(+) [RHEA:23596]
